MapMan bin: Photosynthesis > photophosphorylation > photosystem II > PS-II complex > component PsbTc
Species: Sorghum bicolor
Database: MapMan bin assignment (PLAZA 5.0)
Identifier: 1.1.1.2.9
Parent bin: Photosynthesis > photophosphorylation > photosystem II > PS-II complex

Genes assigned to this bin (4):
Sobic.008G102200, psbT, Sobic.008G102400, Sobic.003G255266
